Sprr2f
Organism: Mus musculus (translated from human by orthology)
Evidence: text mining, prediction, high-throughput screens or automatic expansion of pathway diagrams; not curated as such by hand
Identifier: O70557
Protein name: Small proline-rich protein 2F

Text-mined or predicted regulation:
Gli2 (Transcription activator GLI2) represses transcription of Sprr2f [TFactS, DoRothEA confidence D; PMID 14691458]
Jun (Transcription factor Jun) represses transcription of Sprr2f [ExTRI, GEREDB, RegNetwork, TRED, DoRothEA confidence D; PMID 9129155]
Klf4 (Krueppel-like factor 4) induces transcription of Sprr2f [GEREDB; PMID 14647409]
Transcription factors without a cited paper, each regulates transcription of Sprr2f: Ctcf, Foxa1, Gata2, Gata3, Runx1, Tal1, Tfap2c [PAZAR, DoRothEA confidence D]; Fos [JASPAR, PAZAR, DoRothEA confidence C]; Nfkb1, Pou2f1 [RegNetwork, TRED, DoRothEA confidence D]
Transcription factors without a cited paper, each induces transcription of Sprr2f: Sp1 [TFactS, TRRD, DoRothEA confidence D]